Stachyose biosynthesis

Organism: Zea mays ver5
Source: Plant Reactome R-ZMY-1119417; GO: stachyose biosynthetic process (GO:0033532)

Inferred computationally, by protein orthology, from the curated rice pathway; names of forms and residue numbers follow that pathway's proteins.

Parent pathway: Carbohydrate metabolism

Steps:

Step 1. stachyose synthase
Equation: galactinol + raffinose => myo-inositol + stachyose
Compartment: cytosol
Catalyst: Zm00001eb303190, hydrolase activity, hydrolyzing O-glycosyl compounds (EC 3.2.1)
Where:
  galactinol = alpha-D-galactosyl-(1->3)-1D-myo-inositol

Genes (1): Zm00001eb303190